EMBL GEMs Myxococcus xanthus DK 1622: Tyrosine, Tryptophan, and Phenylalanine Metabolism
Organism: Myxococcus xanthus DK 1622
18 reactions and 29 genes.
The model file names no subsystems; reactions are grouped by the subsystem or pathway that their identifiers have in BiGG, VMH, KEGG or MetaCyc, so a group may be only a fragment of its pathway.

1. 3-deoxy-D-arabino-heptulosonate 7-phosphate synthetase, EC 2.5.1.54
   D-Erythrose 4-phosphate + H2O + Phosphoenolpyruvate => 2-Dehydro-3-deoxy-D-arabino-heptonate 7-phosphate + Phosphate  (cytosol)
   Genes: MXAN_RS17670 or aroF

2. 3-dehydroquinate synthase, EC 4.2.3.4
   2-Dehydro-3-deoxy-D-arabino-heptonate 7-phosphate => 3-Dehydroquinate + Phosphate  (cytosol)
   Genes: MXAN_RS17060

3. 3-dehydroquinate dehydratase, irreversible, EC 4.2.1.10
   3-Dehydroquinate => 3-Dehydroshikimate + H2O  (cytosol)
   Genes: MXAN_RS06790 or eno

4. Shikimate dehydrogenase, EC 1.1.1.282
   3-Dehydroshikimate + H+ + NADPH <=> NADP+ + Shikimate  (cytosol)
   Genes: MXAN_RS17070

5. Shikimate kinase, EC 2.7.1.71
   ATP + Shikimate => ADP + H+ + Shikimate 5-phosphate  (cytosol)

6. 3-phosphoshikimate 1-carboxyvinyltransferase, EC 2.5.1.19
   Phosphoenolpyruvate + Shikimate 5-phosphate <=> 5-O-(1-Carboxyvinyl)-3-phosphoshikimate + Phosphate  (cytosol)
   Genes: WP_020478310.1

7. Chorismate synthase, EC 4.2.3.5
   5-O-(1-Carboxyvinyl)-3-phosphoshikimate => Chorismate + Phosphate  (cytosol)
   Genes: aroC

8. Anthranilate synthase, EC 4.1.3.27
   Chorismate + L-Glutamine => Anthranilate + L-Glutamate + H+ + Pyruvate  (cytosol)
   Genes: MXAN_RS07730 or MXAN_RS24710 or MXAN_RS29450 or (MXAN_RS07725 and MXAN_RS29455)

9. Anthranilate phosphoribosyltransferase, EC 2.4.2.18
   Anthranilate + 5-Phospho-alpha-D-ribose 1-diphosphate => Diphosphate + N-(5-Phospho-D-ribosyl)anthranilate  (cytosol)
   Genes: trpD or MXAN_RS29450

10. Phosphoribosylanthranilate isomerase (irreversible), EC 5.3.1.24
   N-(5-Phospho-D-ribosyl)anthranilate => 1-(2-Carboxyphenylamino)-1-deoxy-D-ribulose 5-phosphate  (cytosol)
   Genes: MXAN_RS29415

11. Indole-3-glycerol-phosphate synthase, EC 4.1.1.48
   1-(2-Carboxyphenylamino)-1-deoxy-D-ribulose 5-phosphate + H+ => C'-(3-Indolyl)-glycerol 3-phosphate + CO2 + H2O  (cytosol)
   Genes: MXAN_RS29410

12. Tryptophan synthase (indoleglycerol phosphate), EC 4.2.1.20
   C'-(3-Indolyl)-glycerol 3-phosphate + L-Serine => Glyceraldehyde 3-phosphate + H2O + L-Tryptophan  (cytosol)
   Genes: trpB or (trpB and trpA)

13. Phenylalanine transaminase, EC 2.6.1.9
   2-Oxoglutarate + L-Phenylalanine <=> L-Glutamate + Phenylpyruvate  (cytosol)
   Genes: MXAN_RS01045 or MXAN_RS06825 or MXAN_RS07580 or MXAN_RS14465 or MXAN_RS16395 or hisC or MXAN_RS20530 or WP_011556991.1

14. Tyrosine transaminase, EC 2.6.1.1, 2.6.1.5, 2.6.1.57
   2-Oxoglutarate + L-Tyrosine <=> 3-(4-Hydroxyphenyl)pyruvate + L-Glutamate  (cytosol)
   Genes: MXAN_RS06825 or MXAN_RS07580 or MXAN_RS16395 or hisC or MXAN_RS20530 or WP_011556991.1

15. Chorismate mutase, EC 5.4.99.5
   Chorismate => Prephenate  (cytosol)
   Genes: pheA or MXAN_RS15600 or MXAN_RS28305 or aroF

16. Prephenate dehydrogenase, EC 1.3.1.12
   NAD+ + Prephenate => 3-(4-Hydroxyphenyl)pyruvate + CO2 + NADH  (cytosol)
   Genes: MXAN_RS28305

17. Prephenate dehydratase, EC 4.2.1.91
   H+ + Prephenate => CO2 + H2O + Phenylpyruvate  (cytosol)
   Genes: pheA or MXAN_RS15600

18. Tryptophan synthase (indole), EC 4.2.1.20
   Indole + L-Serine => H2O + L-Tryptophan  (cytosol)
   Genes: trpB

Genes: trpD, MXAN_RS29450, MXAN_RS07730, MXAN_RS24710, MXAN_RS07725, MXAN_RS29455, pheA, MXAN_RS15600, MXAN_RS28305, aroF, aroC, MXAN_RS17670, MXAN_RS17060, MXAN_RS06790, eno, MXAN_RS29410, MXAN_RS01045, MXAN_RS06825, MXAN_RS07580, MXAN_RS14465, MXAN_RS16395, hisC, MXAN_RS20530, WP_011556991.1, MXAN_RS29415, WP_020478310.1, MXAN_RS17070, trpB, trpA